Carbohydrate metabolism > sucrose metabolism > degradation > hexokinase
Aegilops tauschii, MapMan bin assignment (PLAZA 5.0)

Identifier: 3.1.4.3
Parent bin: Carbohydrate metabolism > sucrose metabolism > degradation

Genes assigned to this bin (9):
- AET1Gv20304300
- AET1Gv20581600
- AET1Gv20820500
- AET1Gv20851300
- AET2Gv20012500
- AET3Gv20237900
- AET3Gv20661300
- AET3Gv20678500
- AET3Gv21099000
